Organism: Enterocloster lavalensis. Proteins placed by automatic annotation (unreviewed entries).

Sub-pathway: N(1)-(5-phospho-D-ribosyl)glycinamide from 5-phospho-alpha-D-ribose 1-diphosphate
Step 1 of 2: amidophosphoribosyltransferase (EC 2.4.2.14). Genes: purF (SAMN05216313_102263, A0A1I0C3N2), SAMN05216313_10673 (A0A1I0EEE0)
  5-phospho-beta-D-ribosylamine + L-glutamate + diphosphate = 5-phospho-alpha-D-ribose 1-diphosphate + L-glutamine + H2O [RHEA:14905]
Step 2 of 2: phosphoribosylamine--glycine ligase (EC 6.3.4.13). Genes: purD (SAMN05216313_11610, A0A1I0HFW8)
  5-phospho-beta-D-ribosylamine + glycine + ATP = N(1)-(5-phospho-beta-D-ribosyl)glycinamide + ADP + phosphate + H(+) [RHEA:17453]

Sub-pathway: N(2)-formyl-N(1)-(5-phospho-D-ribosyl)glycinamide from N(1)-(5-phospho-D-ribosyl)glycinamide (10-formyl THF route)
Step 1 of 1: phosphoribosylglycinamide formyltransferase 1 (EC 2.1.2.2). Genes: purN (SAMN05216313_11611, A0A1I0HII0)
  N(1)-(5-phospho-beta-D-ribosyl)glycinamide + (6R)-10-formyltetrahydrofolate = N(2)-formyl-N(1)-(5-phospho-beta-D-ribosyl)glycinamide + (6S)-5,6,7,8-tetrahydrofolate + H(+) [RHEA:15053]

Sub-pathway: 5-amino-1-(5-phospho-D-ribosyl)imidazole from N(2)-formyl-N(1)-(5-phospho-D-ribosyl)glycinamide
Step 2 of 2: phosphoribosylformylglycinamidine cyclo-ligase (EC 6.3.3.1). Genes: purM (SAMN05216313_11612, A0A1I0HGA5)
  2-formamido-N(1)-(5-O-phospho-beta-D-ribosyl)acetamidine + ATP = 5-amino-1-(5-phospho-beta-D-ribosyl)imidazole + ADP + phosphate + H(+) [RHEA:23032]

Sub-pathway: 5-amino-1-(5-phospho-D-ribosyl)imidazole-4-carboxylate from 5-amino-1-(5-phospho-D-ribosyl)imidazole (N5-CAIR route)
Step 2 of 2: 5-(carboxyamino)imidazole ribonucleotide mutase (EC 5.4.99.18). Genes: purE (SAMN05216313_11613, A0A1I0HGC3)
  5-carboxyamino-1-(5-phospho-D-ribosyl)imidazole + H(+) = 5-amino-1-(5-phospho-D-ribosyl)imidazole-4-carboxylate [RHEA:13193]

Sub-pathway: 5-amino-1-(5-phospho-D-ribosyl)imidazole-4-carboxamide from 5-amino-1-(5-phospho-D-ribosyl)imidazole-4-carboxylate
Step 1 of 2: phosphoribosylaminoimidazolesuccinocarboxamide synthase (EC 6.3.2.6). Genes: purC (SAMN05216313_102264, A0A1I0C2T5)
  5-amino-1-(5-phospho-D-ribosyl)imidazole-4-carboxylate + L-aspartate + ATP = (2S)-2-[5-amino-1-(5-phospho-beta-D-ribosyl)imidazole-4-carboxamido]succinate + ADP + phosphate + 2 H(+) [RHEA:22628]
Step 2 of 2: adenylosuccinate lyase (EC 4.3.2.2). Genes: SAMN05216313_102262 (A0A1I0C2M6)
  N(6)-(1,2-dicarboxyethyl)-AMP = fumarate + AMP [RHEA:16853]
  (2S)-2-[5-amino-1-(5-phospho-beta-D-ribosyl)imidazole-4-carboxamido]succinate = 5-amino-1-(5-phospho-beta-D-ribosyl)imidazole-4-carboxamide + fumarate [RHEA:23920]

Pathway: IMP biosynthesis via de novo pathway (purine metabolism) in Enterocloster lavalensis.
